A KEGG organism pathway
Organism: Bacillus spizizenii T30 (Prokaryotes > Bacteria > Bacilli > Bacillus)
Projected from a reference pathway through KEGG orthologs, so not all of it need apply to this organism.

## Reactions
1-Hydroxymethylnaphthalene => 1-Naphthaldehyde. 1-Hydroxymethylnaphthalene + NAD+ <=> 1-Naphthaldehyde + NADH + H+ (R06917, EC 1.1.1.1). Catalysed by S-(hydroxymethyl)glutathione dehydrogenase / alcohol dehydrogenase: BIS30_02825.
(2-Naphthyl)methanol => 2-Naphthaldehyde. (2-Naphthyl)methanol + NAD+ <=> 2-Naphthaldehyde + NADH + H+ (R06927, EC 1.1.1.1). Catalysed by S-(hydroxymethyl)glutathione dehydrogenase / alcohol dehydrogenase: BIS30_02825.

## Compounds on the reference map, across all species
Catechol; Succinyl-CoA; 2,5-Dihydroxybenzoate; Salicylate; Naphthalene; (2-Naphthyl)methanol; 2,3-Dihydroxytoluene; Naphthalene-1,2-diol; 1-Hydroxy-2-naphthoate; cis-1,2-Dihydronaphthalene-1,2-diol; Salicylaldehyde; trans-o-Hydroxybenzylidenepyruvate; 2-Hydroxychromene-2-carboxylate; 4-Methylcatechol; 1-Methylnaphthalene; cis-1,2-Dihydroxy-1,2-dihydro-8-methylnaphthalene; 1,2-Dihydroxy-8-methylnaphthalene; 2-Hydroxy-8-methylchromene-2-carboxylate; 2-Hydroxy-3-methylbenzalpyruvate; 3-Methylsalicylaldehyde; 3-Methylsalicylate; 1-Hydroxymethylnaphthalene; 1-Naphthaldehyde; 1-Naphthoic acid; cis-1,2-Dihydroxy-1,2-dihydro-8-carboxynaphthalene; 1,2-Dihydroxy-8-carboxynaphthalene; 2-Carboxy-2-hydroxy-8-carboxychromene; 2-Hydroxy-3-carboxybenzalpyruvate; 3-Formylsalicylic acid; 2-Hydroxyisophthalic acid; 2-Methylnaphthalene; 2-Naphthaldehyde; 4-Formylsalicylic acid; 2-Naphthoic acid; cis-1,2-Dihydroxy-1,2-dihydro-7-methylnaphthalene; 4-Methylsalicylate; cis-1,2-Dihydroxy-1,2-dihydro-7-hydroxymethylnaphthalene; 1,2-Dihydroxy-7-hydroxymethylnaphthalene; 2-Hydroxy-7-hydroxymethylchromene-2-carboxylate; 2-Hydroxy-4-hydroxymethylbenzalpyruvate; 4-Hydroxymethylsalicylaldehyde; 4-Hydroxymethylsalicylate; 4-Hydroxymethylcatechol; 5,6,7,8-Tetrahydro-2-naphthoic acid; cis-2-Carboxycyclohexyl-acetic acid; Decahydro-2-naphthoic acid; Tetralin; 2-Naphtylmethylsuccinic acid; Naphthyl-2-methyl-succinyl-CoA; Naphthyl-2-methylene-succinyl-CoA; Naphthyl-2-hydroxymethyl-succinyl CoA; Naphthyl-2-oxomethyl-succinyl-CoA; 2-Naphthoyl-CoA; 1,6-Naphthalenedisulfonic acid; 2,6-Naphthalenedisulfonic acid; 1,2-Dihydroxynaphthalene-6-sulfonate; (Z)-4-(2-Hydroxy-5-sulfonatophenyl)-2-oxo-3-butenoate; 5-Sulfosalicylate; 1-Naphthalenesulfonic acid; 2-Naphthalenesulfonic acid

Name of this pathway: Naphthalene degradation - Bacillus spizizenii T30
KEGG pathway bit00626
Class: Metabolism > Xenobiotics biodegradation and metabolism

## Related pathways
Tyrosine metabolism; Benzoate degradation; Xylene degradation
